Ethanolamine degradation in Nitrosomonas communis

Class: Amine and polyamine degradation. Proteins placed by automatic annotation (unreviewed entries).

Member: ethanolamine ammonia-lyase (EC 4.3.1.7). Genes: eutB (AAW31_13930, A0A0F7KDN7), eutC (AAW31_13925, A0A0F7KIF3), eutC (SAMN05421863_100453, A0A1I4KGP9), eutB (SAMN05421863_100452, A0A1I4KH10), eutC (SAMN05421863_100479, A0A1I4KJJ1)
  ethanolamine = acetaldehyde + NH4(+) [RHEA:15313]
